A KEGG organism pathway
Organism: Alloalcanivorax xenomutans (Prokaryotes > Bacteria > other Gammaproteobacteria > Alloalcanivorax)
Projected from a reference pathway through KEGG orthologs, so not all of it need apply to this organism.

Genes:
P40_16565: ubiquinol-cytochrome C reductase [K00411; EC 7.1.1.8]

Name of this pathway: Efferocytosis - Alloalcanivorax xenomutans
KEGG pathway axe04148
Class: Cellular Processes > Transport and catabolism
